# Lysine biosynthesis - Elizabethkingia meningoseptica
KEGG pathway emg00300
Organism: Elizabethkingia meningoseptica (Prokaryotes > Bacteria > Bacteroidota > Elizabethkingia)
The steps and any description are KEGG's general ones. This genome's genes are matched to them by orthology.
Class: Metabolism > Amino acid metabolism

Lysine biosynthesis, succinyl-DAP pathway, aspartate => lysine (module M00016, partly present)
1) L-Aspartate => 4-Phospho-L-aspartate. ATP + L-Aspartate <=> ADP + 4-Phospho-L-aspartate (R00480, EC 2.7.2.4). Catalysed by aspartate kinase: BBD33_07655; bifunctional aspartokinase / homoserine dehydrogenase 1: BBD33_05460, BBD33_11665.
2) 4-Phospho-L-aspartate => L-Aspartate 4-semialdehyde. L-Aspartate 4-semialdehyde + Orthophosphate + NADP+ <=> 4-Phospho-L-aspartate + NADPH + H+ (R02291, EC 1.2.1.11). Catalysed by aspartate-semialdehyde dehydrogenase: BBD33_04680.
3) L-Aspartate 4-semialdehyde => (2S,4S)-4-Hydroxy-2,3,4,5-tetrahydrodipicolinate. L-Aspartate 4-semialdehyde + Pyruvate <=> (2S,4S)-4-Hydroxy-2,3,4,5-tetrahydrodipicolinate + H2O (R10147, EC 4.3.3.7). Catalysed by 4-hydroxy-tetrahydrodipicolinate synthase: BBD33_05785, BBD33_00225.
4) (2S,4S)-4-Hydroxy-2,3,4,5-tetrahydrodipicolinate => 2,3,4,5-Tetrahydrodipicolinate. 2,3,4,5-Tetrahydrodipicolinate + NAD+ + H2O <=> (2S,4S)-4-Hydroxy-2,3,4,5-tetrahydrodipicolinate + NADH + H+ (R04198, EC 1.17.1.8). Catalysed by 4-hydroxy-tetrahydrodipicolinate reductase: BBD33_13975, BBD33_07300, BBD33_01560. Alternatively: 2,3,4,5-Tetrahydrodipicolinate + NADP+ + H2O <=> (2S,4S)-4-Hydroxy-2,3,4,5-tetrahydrodipicolinate + NADPH + H+ (R04199, EC 1.17.1.8). Catalysed by 4-hydroxy-tetrahydrodipicolinate reductase: BBD33_13975, BBD33_07300, BBD33_01560.
5) 2,3,4,5-Tetrahydrodipicolinate => N-Succinyl-2-L-amino-6-oxoheptanedioate. Succinyl-CoA + 2,3,4,5-Tetrahydrodipicolinate + H2O <=> CoA + N-Succinyl-2-L-amino-6-oxoheptanedioate (R04365, EC 2.3.1.117). Catalysed by 2,3,4,5-tetrahydropyridine-2,6-dicarboxylate N-succinyltransferase: BBD33_12255.
6) N-Succinyl-2-L-amino-6-oxoheptanedioate <=> N-Succinyl-LL-2,6-diaminoheptanedioate. N-Succinyl-LL-2,6-diaminoheptanedioate + 2-Oxoglutarate <=> N-Succinyl-2-L-amino-6-oxoheptanedioate + L-Glutamate (R04475, EC 2.6.1.17). Catalysed by acetylornithine/N-succinyldiaminopimelate aminotransferase: BBD33_04430, BBD33_01060.
7) N-Succinyl-LL-2,6-diaminoheptanedioate => LL-2,6-Diaminoheptanedioate. Reaction R02734. No gene is listed for this step.
8) LL-2,6-Diaminoheptanedioate <=> meso-2,6-Diaminoheptanedioate (R02735, EC 5.1.1.7). Catalysed by diaminopimelate epimerase: BBD33_09725.
9) meso-2,6-Diaminoheptanedioate => L-Lysine. meso-2,6-Diaminoheptanedioate <=> L-Lysine + CO2 (R00451, EC 4.1.1.20). Catalysed by diaminopimelate decarboxylase: BBD33_02805.

Further reactions
  meso-2,6-Diaminoheptanedioate => UDP-N-acetylmuramoyl-L-alanyl-gamma-D-glutamyl-meso-2,6-diaminopimelate. ATP + UDP-N-acetylmuramoyl-L-alanyl-D-glutamate + meso-2,6-Diaminoheptanedioate <=> ADP + Orthophosphate + UDP-N-acetylmuramoyl-L-alanyl-gamma-D-glutamyl-meso-2,6-diaminopimelate (R02788, EC 6.3.2.13). Catalysed by UDP-N-acetylmuramoyl-L-alanyl-D-glutamate--2,6-diaminopimelate ligase: BBD33_02995.
  UDP-N-acetylmuramoyl-L-alanyl-gamma-D-glutamyl-meso-2,6-diaminopimelate => UDP-N-acetylmuramoyl-L-alanyl-D-glutamyl-6-carboxy-L-lysyl-D-alanyl-D-alanine. ATP + UDP-N-acetylmuramoyl-L-alanyl-gamma-D-glutamyl-meso-2,6-diaminopimelate + D-Alanyl-D-alanine <=> ADP + Orthophosphate + UDP-N-acetylmuramoyl-L-alanyl-D-glutamyl-6-carboxy-L-lysyl-D-alanyl-D-alanine (R04617, EC 6.3.2.10). Catalysed by Alr-MurF fusion protein: BBD33_03475; UDP-N-acetylmuramoyl-tripeptide--D-alanyl-D-alanine ligase: BBD33_13100.
  L-Homoserine <=> L-Aspartate 4-semialdehyde. L-Homoserine + NAD+ <=> L-Aspartate 4-semialdehyde + NADH + H+ (R01773, EC 1.1.1.3). Catalysed by bifunctional aspartokinase / homoserine dehydrogenase 1: BBD33_05460, BBD33_11665.
  L-Homoserine <=> L-Aspartate 4-semialdehyde. L-Homoserine + NADP+ <=> L-Aspartate 4-semialdehyde + NADPH + H+ (R01775, EC 1.1.1.3). Catalysed by bifunctional aspartokinase / homoserine dehydrogenase 1: BBD33_05460, BBD33_11665.
